AGORA2 Risungbinella massiliensis GD1: Folate metabolism
Organism: Risungbinella massiliensis GD1
20 reactions and 13 genes.

reaction | equation | compartment | EC | gene rule | PMID
4-amino-4-deoxychorismate synthase | chorismate + L-glutamine → 4-amino-4-deoxychorismate + L-glutamate | cytosol | 2.6.1.85 | (VJ09_RS14860 or VJ09_RS00765) or VJ09_RS05285 or VJ09_RS00770 | -
4-aminobenzoate synthase | 4-amino-4-deoxychorismate → 4-Aminobenzoate + proton + Pyruvate | cytosol | 4.1.3.38 | VJ09_RS00770 | -
dihydropteroate synthase | 2-Amino-4-hydroxy-6-hydroxymethyl-7,8-dihydropteridine + 4-Aminobenzoate → Dihydropteroate + Water | cytosol | 2.5.1.15 | VJ09_RS11295 | -
dihydrofolate synthase | ATP + Dihydropteroate + L-glutamate → ADP + 7,8-Dihydrofolate + proton + hydrogenphosphate | cytosol | 6.3.2.12 | VJ09_RS05380 and VJ09_RS05380 | -
dihydrofolate reductase | 7,8-Dihydrofolate + Nicotinamide adenine dinucleotide phosphate ⇌ Folate + Nicotinamide adenine dinucleotide phosphate - reduced | cytosol | 1.5.1.3 | VJ09_RS02955 | -
Dihydrofolate Reductase | 7,8-Dihydrofolate + proton + Nicotinamide adenine dinucleotide phosphate - reduced ⇌ Nicotinamide adenine dinucleotide phosphate + 5,6,7,8-Tetrahydrofolate | cytosol | 1.5.1.3 | VJ09_RS02955 | -
TetrahydrofolateL-glutamate gamma-ligase (ADP-forming) | ATP + L-glutamate + 5,6,7,8-Tetrahydrofolate → ADP + proton + hydrogenphosphate + Tetrahydrofolyl-[Glu](2) | cytosol | 6.3.2.17 | VJ09_RS05380 and VJ09_RS05380 | -
dihydropteroate synthase | 2-Amino-4-hydroxy-6-hydroxymethyl-7,8-dihydropteridine diphosphate + 4-Aminobenzoate → Dihydropteroate + Diphosphate | cytosol | 2.5.1.15 | VJ09_RS11295 | -
Folylpolyglutamate Synthetase (10Fthf) | 10-Formyltetrahydrofolate + ATP + 4 L-glutamate → 10-formyltetrahydrofolate-[Glu](5) + ADP + 3 Water + proton + hydrogenphosphate | cytosol | 6.3.2.17 | VJ09_RS05380 and VJ09_RS05380 | -
alkaline phosphatase (Dihydroneopterin) | 7,8-dihydroneopterin 3-triphosphate(4-) + 3 Water → Dihydroneopterin + 2 proton + 3 hydrogenphosphate | cytosol | 3.1.3.1 | VJ09_RS12150 | -
dihydroneopterin aldolase | Dihydroneopterin → 2-Amino-4-hydroxy-6-hydroxymethyl-7,8-dihydropteridine + glycolaldehyde | cytosol | 4.1.2.25 | VJ09_RS11300 | -
aminomethyltransferase | 5-formyltetrahydrofolate(2-) + proton ⇌ Water + 5,10-Methenyltetrahydrofolate | cytosol | - | VJ09_RS10145 | -
Methenyltetrahydrofolate Cyclohydrolase | Water + 5,10-Methenyltetrahydrofolate ⇌ 10-Formyltetrahydrofolate + proton | cytosol | 3.5.4.9 | VJ09_RS04220 and VJ09_RS04220 | -
Methylenetetrahydrofolate Dehydrogenase (NADP) | 5,10-Methylenetetrahydrofolate + Nicotinamide adenine dinucleotide phosphate ⇌ 5,10-Methenyltetrahydrofolate + Nicotinamide adenine dinucleotide phosphate - reduced | cytosol | 1.5.1.5 | VJ09_RS04220 and VJ09_RS04220 | -
5-Formethyltetrahydrofolate Cyclo-Ligase | 5-formyltetrahydrofolate(2-) + ATP → ADP + 5,10-Methenyltetrahydrofolate + hydrogenphosphate | cytosol | 6.3.3.2 | VJ09_RS17595 | -
methylenetetrahydrofolate reductase NADPH2 | 5-Methyltetrahydrofolate + Nicotinamide adenine dinucleotide phosphate ⇌ 2 proton + 5,10-Methylenetetrahydrofolate + Nicotinamide adenine dinucleotide phosphate - reduced | cytosol | 1.5.1.20 | - | -
GTP 7, 8-8, 9-Dihydrolase | GTP + Water → Formamidopyrimidine nucleoside triphosphate | cytosol | 3.5.4.16 | VJ09_RS03375 | -
Formamidopyrimidine Nucleoside Triphosphate 7, 8-8, 9-Dihydrolase | Formamidopyrimidine nucleoside triphosphate + Water → 2,5-Diaminopyrimidine nucleoside triphosphate + Formate + proton | cytosol | 3.5.4.16 | VJ09_RS03375 | -
GTP 7, 8-8, 9-Dihydrolase | 2,5-Diaminopyrimidine nucleoside triphosphate → 2,5-Diamino-6-(5-triphosphoryl-3,4-trihydroxy-2-oxopentyl)- amino-4-oxopyrimidine | cytosol | 3.5.4.16 | VJ09_RS03375 | -
2-Amino-4-Hydroxy-6- (Erythro-1, 2, 3-Trihydroxypropyl) Dihydropteridine Triphosphate 7, 8-8, 9-Dihydrolase | 7,8-dihydroneopterin 3-triphosphate(4-) + Water → 2,5-Diamino-6-(5-triphosphoryl-3,4-trihydroxy-2-oxopentyl)- amino-4-oxopyrimidine | cytosol | 3.5.4.16 | VJ09_RS03375 | -

Genes: VJ09_RS00770, VJ09_RS14860, VJ09_RS00765, VJ09_RS05285, VJ09_RS12150, VJ09_RS02955, VJ09_RS05380, VJ09_RS11300, VJ09_RS11295, VJ09_RS10145, VJ09_RS17595, VJ09_RS04220, VJ09_RS03375